ABO blood group biosynthesis

Organism: Danio rerio
Source: Reactome R-DRE-9033807; GO: oligosaccharide biosynthetic process (GO:0009312)

Inferred computationally, by protein orthology, from the curated human pathway; names of forms and residue numbers follow that pathway's proteins.

PMID: 27599872, 9299444, 9226185, 27834485

Parent pathway: Blood group systems biosynthesis

Steps (the source gives no order):

Step 1: sABO-A:Mn2+ transfers GalNAc to H antigen-sec to form A antigen-sec
UDP-GalNAc + O antigen → UDP + A antigen-sec
Takes place in: extracellular region
Catalyst: sABO-A:Mn2+, glycoprotein-fucosylgalactoside alpha-N-acetylgalactosaminyltransferase activity (EC 2.4.1.40)
Where:
  UDP-GalNAc = UDP-N-acetyl-D-galactosamine(2-)
  O antigen = alpha-L-Fuc-(1->2)-beta-D-Gal-(1->3)-beta-D-GlcNAc-(1->3)-alpha-D-Gal-yl group
  A antigen-sec = alpha-L-Fuc-(1->2)-[alpha-D-GalNAc-(1->3)]-beta-D-Gal-(1->3)-beta-D-GlcNAc-(1->3)-alpha-D-Gal-yl group
  sABO-A:Mn2+ = complex of Mn2+, Homologues of sABO-A
  Homologues of sABO-A = any of sABO-A (gbgt1l8), sABO-A (gbgt1l4), sABO-A (gbgt1l1)
PMID: 12198488, 10092863, 2333095, 17259183, 8631849, 18192272

Step 2: ABO-A:Mn2+ transfers GalNAc to H antigen-RBC to form A antigen-RBC
O antigen + UDP-GalNAc → UDP + A antigen
Takes place in: Golgi lumen
Catalyst: ABO-A:Mn2+ [Golgi membrane], glycoprotein-fucosylgalactoside alpha-N-acetylgalactosaminyltransferase activity (EC 2.4.1.40)
Where:
  A antigen = alpha-D-GalNAc-(1->3)-[alpha-L-Fuc-(1->2)]-beta-D-Gal-(1->4)-beta-D-GlcNAc-(1->3)-alpha-D-Gal-yl group
  ABO-A:Mn2+ = complex of Homologues of ABO-A, Mn2+
  Homologues of ABO-A = any of ABO-A (gbgt1l8), ABO-A (gbgt1l4), ABO-A (gbgt1l1)
PMID: 12198488, 10092863, 2333095, 17259183, 8631849, 18192272

Step 3: sABO-B:Mn2+ transfers Gal to H antigen-sec to form B antigen
O antigen + UDP-Gal → UDP + B antigen-sec
Takes place in: extracellular region
Catalyst: sABO-B:Mn2+, fucosylgalactoside 3-alpha-galactosyltransferase activity (EC 2.4.1.37)
Where:
  UDP-Gal = UDP-alpha-D-galactose(2-)
  B antigen-sec = alpha-L-Fuc-(1->2)-[alpha-D-Gal-(1->3)]-beta-D-Gal-(1->3)-beta-D-GlcNAc-(1->3)-alpha-D-Gal-yl group
  sABO-B:Mn2+ = complex of Mn2+, Homologues of sABO-B
  Homologues of sABO-B = any of gbgt1l8(54-354) {L-arginine 176 mutated, glycine 235 mutated, L-leucine 266 mutated, glycine 268 mutated}, gbgt1l4(54-354) {L-arginine 176 mutated, glycine 235 mutated, L-leucine 266 mutated, glycine 268 mutated}, gbgt1l1(54-354) {L-arginine 176 mutated, glycine 235 mutated, L-leucine 266 mutated, glycine 268 mutated}
PMID: 12198488, 10092863, 2333095, 17259183, 8631849, 18192272

Step 4: ABO-B:Mn2+ transfers Gal to H antigen-RBC to form B antigen-RBC
O antigen + UDP-Gal → B antigen + UDP
Takes place in: Golgi lumen
Catalyst: ABO-B:Mn2+ [Golgi membrane], fucosylgalactoside 3-alpha-galactosyltransferase activity (EC 2.4.1.37)
Where:
  B antigen = alpha-D-Gal-(1->3)-[alpha-L-Fuc-(1->2)]-beta-D-Gal-(1->4)-beta-D-GlcNAc-(1->3)-alpha-D-Gal-yl group
  ABO-B:Mn2+ = complex of Mn2+, Homologues of ABO-B
  Homologues of ABO-B = any of gbgt1l8(1-354) {L-arginine 176 mutated, glycine 235 mutated, L-leucine 266 mutated, glycine 268 mutated}, gbgt1l4(1-354) {L-arginine 176 mutated, glycine 235 mutated, L-leucine 266 mutated, glycine 268 mutated}, gbgt1l1(1-354) {L-arginine 176 mutated, glycine 235 mutated, L-leucine 266 mutated, glycine 268 mutated}
PMID: 12198488, 10092863, 2333095, 17259183, 8631849, 18192272

Participating genes (3): gbgt1l1, gbgt1l4, gbgt1l8